Prostaglandin biosynthesis in Trichuris suis

Class: Lipid metabolism. Proteins placed by automatic annotation (unreviewed entries).

Member: prostaglandin-E synthase (EC 5.3.99.3). Genes: M513_11777 (A0A085LQW6)
  prostaglandin H2 = prostaglandin E2 [RHEA:12893]
  prostaglandin H2 = (12S)-hydroxy-(5Z,8E,10E)-heptadecatrienoate + malonaldehyde [RHEA:48644]
